MapMan bin: Cellular respiration > glycolysis > methylglyoxal degradation > hydroxy-acyl-glutathione hydrolase (GLX2)
Species: Eragrostis curvula
Database: MapMan bin assignment (PLAZA 5.0)
Identifier: 2.1.2.2
Parent bin: Cellular respiration > glycolysis > methylglyoxal degradation

Genes assigned to this bin (4):
EJB05_42356, EJB05_56001, EJB05_06774, EJB05_53110
